Pathway: Taurine and hypotaurine metabolism - Methylobacterium organophilum
KEGG pathway mog00430
Organism: Methylobacterium organophilum (Prokaryotes > Bacteria > Alphaproteobacteria > Methylobacterium)
Genes are placed on KEGG's reference pathway by orthology. The organism may not use every step.
Class: Metabolism > Metabolism of other amino acids

## Reactions
Acetyl phosphate <=> Acetate. ATP + Acetate <=> ADP + Acetyl phosphate (R00315, EC 2.7.2.1). Catalysed by acetate kinase: MMB17_14300.
Taurine => 5-L-Glutamyl-taurine. (5-L-Glutamyl)-peptide + Taurine <=> Peptide + 5-L-Glutamyl-taurine (R01687, EC 2.3.2.2). Catalysed by gamma-glutamyltranspeptidase / glutathione hydrolase: ggt (MMB17_22350).
